Organism: Arenimonas malthae CC-JY-1. Proteins placed by automatic annotation (unreviewed entries).

Member: 6-carboxytetrahydropterin synthase (EC 4.1.2.50). Genes: N790_05590 (A0A091BWX3)
  7,8-dihydroneopterin 3'-triphosphate + H2O = 6-carboxy-5,6,7,8-tetrahydropterin + triphosphate + acetaldehyde + 2 H(+) [RHEA:27966]
Member: 7-carboxy-7-deazaguanine synthase (EC 4.3.99.3). Genes: queE (N790_05915, A0A091BAB5)
  6-carboxy-5,6,7,8-tetrahydropterin + H(+) = 7-carboxy-7-carbaguanine + NH4(+) [RHEA:27974]
Member: 7-cyano-7-deazaguanine synthase (EC 6.3.4.20). Genes: queC (N790_05910, A0A091B7N5)
  7-carboxy-7-carbaguanine + NH4(+) + 2 ATP = 7-cyano-7-carbaguanine + 2 AMP + 2 diphosphate + 2 H(+) [RHEA:27982]

Pathway: 7-cyano-7-deazaguanine biosynthesis (purine metabolism) in Arenimonas malthae CC-JY-1.
